Organism: Brachypodium stacei
Source: PlantRegMap
Method: promoter scan with the factor's binding motif, no further support

Genes with the motif in their promoter (174):
Brast01G070200, Brast04G092800, Brast10G136100, Brast07G075900, Brast09G074300, Brast01G234800, Brast09G114600, Brast02G244200, Brast01G291200, Brast06G156000, Brast09G105400, Brast02G294800, Brast01G232600, Brast01G091600, Brast07G140600, Brast01G246700, Brast06G054400, Brast03G122200, Brast05G276800, Brast01G101200, Brast06G123900, Brast07G003400, Brast04G065500, Brast03G091300, Brast02G072500,
Brast02G170900, Brast02G056200, Brast05G147300, Brast06G121200, Brast06G175800, Brast06G082600, Brast03G277700, Brast03G084800, Brast01G351400, Brast04G213300, Brast03G118100, Brast04G168500, Brast10G024900, Brast05G267900, Brast04G095400, Brast03G258100, Brast08G060000, Brast05G032700, Brast03G066700, Brast04G295800, Brast02G351500, Brast05G050700, Brast03G152400, Brast01G116100, Brast01G258100,
Brast06G184000, Brast10G059100, Brast07G220200, Brast02G171000, Brast02G351200, Brast09G043100, Brast02G146500, Brast05G037800, Brast03G298800, Brast08G149800, Brast03G069000, Brast01G110300, Brast02G183000, Brast04G034900, Brast08G249300, Brast08G105300, Brast09G097000, Brast01G106400, Brast01G209000, Brast04G067300, Brast08G223200, Brast01G293000, Brast02G332200, Brast01G348000, Brast09G223300,
Brast09G189700, Brast05G293700, Brast02G148200, Brast08G100500, Brast01G167300, Brast10G059000, Brast09G061300, Brast02G369400, Brast10G179700, Brast04G077700, Brast10G097100, Brast09G093800, Brast01G164000, Brast09G254200, Brast02G029900, Brast05G058800, Brast02G083800, Brast08G017200, Brast01G134000, Brast04G304100, Brast07G064800, Brast06G217500, Brast10G179200, Brast03G096500, Brast02G159200,
Brast03G262700, Brast06G120300, Brast05G114500, Brast09G017100, Brast10G026900, Brast05G060800, Brast08G039400, Brast01G359000, Brast04G320500, Brast10G109300, Brast05G004100, Brast03G203900, Brast04G228300, Brast01G264500, Brast03G146900, Brast07G012400, Brast09G180700, Brast07G167800, Brast04G150300, Brast01G224200, Brast02G205700, Brast08G176300, Brast09G169300, Brast02G093000, Brast01G322800,
Brast04G076100, Brast01G171000, Brast09G262000, Brast10G125700, Brast07G018500, Brast07G193900, Brast10G086000, Brast03G073900, Brast10G182700, Brast03G246600, Brast03G026000, Brast05G004200, Brast03G082000, Brast01G064800, Brast09G086000, Brast09G117200, Brast01G238100, Brast04G280600, Brast07G215000, Brast03G272500, Brast09G262800, Brast03G043700, Brast01G119800, Brast04G065900, Brast09G062200,
Brast02G318100, Brast07G219400, Brast01G274000, Brast04G014800, Brast09G179200, Brast06G099400, Brast06G139100, Brast08G203700, Brast08G166300, Brast05G112500, Brast04G319800, Brast03G055800, Brast05G036500, Brast08G122800, Brast07G077300, Brast02G039100, Brast03G311700, Brast06G191500, Brast05G057800, Brast08G172400, Brast08G228000, Brast09G083300, Brast01G295400, Brast10G025700

Regulon: Brast07G044100 targets
